# Lysine degradation - Periplaneta americana (American cockroach)
KEGG pathway pame00310
Organism: Periplaneta americana (American cockroach) (Eukaryotes > Animals > Insects > other Insecta)
Derived from the reference map by orthology, which does not show that the pathway is active here.
Class: Metabolism > Amino acid metabolism

[Lysine degradation, lysine => saccharopine => acetoacetyl-CoA (module M00032, partly present)]
Step 1: L-Lysine => N6-(L-1,3-Dicarboxypropyl)-L-lysine. N6-(L-1,3-Dicarboxypropyl)-L-lysine + NADP+ + H2O <=> L-Lysine + 2-Oxoglutarate + NADPH + H+ (R00716, EC 1.5.1.8). Catalysed by alpha-aminoadipic semialdehyde synthase: LKRSDH (138707633).
Step 2: N6-(L-1,3-Dicarboxypropyl)-L-lysine <=> L-2-Aminoadipate 6-semialdehyde. N6-(L-1,3-Dicarboxypropyl)-L-lysine + NAD+ + H2O <=> L-Glutamate + L-2-Aminoadipate 6-semialdehyde + NADH + H+ (R02313, EC 1.5.1.9). Catalysed by alpha-aminoadipic semialdehyde synthase: LKRSDH.
Step 3: L-2-Aminoadipate 6-semialdehyde => L-2-Aminoadipate. L-2-Aminoadipate 6-semialdehyde + NAD+ + H2O <=> L-2-Aminoadipate + NADH + H+ (R03102, EC 1.2.1.31). Catalysed by aldehyde dehydrogenase family 7 member A1: Aldh7A1 (138691902). Alternatively: L-2-Aminoadipate 6-semialdehyde + NADP+ + H2O <=> L-2-Aminoadipate + NADPH + H+ (R03103, EC 1.2.1.31). Catalysed by aldehyde dehydrogenase family 7 member A1: Aldh7A1.
Step 4: L-2-Aminoadipate <=> 2-Oxoadipate. Reaction R01939. No gene is listed for this step.
Step 5: 2-Oxoadipate + Enzyme N6-(lipoyl)lysine => [Dihydrolipoyllysine-residue succinyltransferase] S-glutaryldihydrolipoyllysine. 2-Oxoadipate + Enzyme N6-(lipoyl)lysine <=> [Dihydrolipoyllysine-residue succinyltransferase] S-glutaryldihydrolipoyllysine + CO2 (R01940, EC 1.2.4.-). Catalysed by 2-oxoadipate dehydrogenase E1 component: 138705069. Alternatively: 2-Oxoadipate + Thiamin diphosphate <=> 4-Carboxy-1-hydroxybutyryl-ThPP + CO2 (R13166, EC 1.2.4.-). Catalysed by 2-oxoadipate dehydrogenase E1 component: 138705069. Then: 4-Carboxy-1-hydroxybutyryl-ThPP + Enzyme N6-(lipoyl)lysine <=> [Dihydrolipoyllysine-residue succinyltransferase] S-glutaryldihydrolipoyllysine + Thiamin diphosphate (R13167, EC 1.2.4.-). Catalysed by 2-oxoadipate dehydrogenase E1 component: 138705069.
Step 6: [Dihydrolipoyllysine-residue succinyltransferase] S-glutaryldihydrolipoyllysine => Glutaryl-CoA. Glutaryl-CoA + Enzyme N6-(dihydrolipoyl)lysine <=> CoA + [Dihydrolipoyllysine-residue succinyltransferase] S-glutaryldihydrolipoyllysine (R02571, EC 2.3.1.61). Catalysed by 2-oxoglutarate dehydrogenase E2 component (dihydrolipoamide succinyltransferase): 138701463.
- Alternative to steps 5-6: 2-Oxoadipate => Glutaryl-CoA. 2-Oxoadipate + CoA + NAD+ <=> Glutaryl-CoA + CO2 + NADH + H+ (R01933, EC 1.2.1.-). Catalysed by dihydrolipoyl dehydrogenase: 138715253; 2-oxoglutarate dehydrogenase E2 component (dihydrolipoamide succinyltransferase): 138701463; 2-oxoadipate dehydrogenase E1 component: 138705069.
Step 7: New starting compound: Enzyme N6-(dihydrolipoyl)lysine => Enzyme N6-(lipoyl)lysine. Enzyme N6-(dihydrolipoyl)lysine + NAD+ <=> Enzyme N6-(lipoyl)lysine + NADH + H+ (R07618, EC 1.8.1.4). Catalysed by dihydrolipoyl dehydrogenase: 138715253.
Step 8: From the product of step 6: Glutaryl-CoA => Crotonoyl-CoA. Glutaryl-CoA + Electron-transferring flavoprotein <=> Crotonoyl-CoA + Reduced electron-transferring flavoprotein + CO2 (R02488, EC 1.3.8.6). Catalysed by glutaryl-CoA dehydrogenase: 138707908.
Step 9: Crotonoyl-CoA => (S)-3-Hydroxybutanoyl-CoA. (S)-3-Hydroxybutanoyl-CoA <=> Crotonoyl-CoA + H2O (R03026, EC 4.2.1.17). Catalysed by enoyl-CoA hydratase: 138701724, 138701725, 138705961, 138705962; enoyl-CoA hydratase / long-chain 3-hydroxyacyl-CoA dehydrogenase: Mtpalpha (138694398).
Step 10: (S)-3-Hydroxybutanoyl-CoA <=> Acetoacetyl-CoA. (S)-3-Hydroxybutanoyl-CoA + NAD+ <=> Acetoacetyl-CoA + NADH + H+ (R01975, EC 1.1.1.35). Catalysed by 3-hydroxyacyl-CoA dehydrogenase: 138700270.

[Further reactions]
- Acetoacetyl-CoA => Acetyl-CoA. 2 Acetyl-CoA <=> CoA + Acetoacetyl-CoA (R00238, EC 2.3.1.9). Catalysed by acetyl-CoA C-acetyltransferase: Acat1 (138698602), Acat2 (138708894).
- Protein lysine => Procollagen 5-hydroxy-L-lysine. Protein lysine + 2-Oxoglutarate + Oxygen <=> Procollagen 5-hydroxy-L-lysine + Succinate + CO2 (R03376, EC 1.14.11.4). Catalysed by procollagen-lysine,2-oxoglutarate 5-dioxygenase, invertebrate: Plod (138705872).
- Procollagen 5-hydroxy-L-lysine => 5-(D-Galactosyloxy)-L-lysine-procollagen. UDP-alpha-D-galactose + Procollagen 5-hydroxy-L-lysine <=> UDP + 5-(D-Galactosyloxy)-L-lysine-procollagen (R03380, EC 2.4.1.50). Catalysed by collagen beta-1,O-galactosyltransferase: 138716520.
- L-Hydroxylysine => 5-Phosphooxy-L-lysine. GTP + L-Hydroxylysine <=> GDP + 5-Phosphooxy-L-lysine (R03378, EC 2.7.1.81). Catalysed by hydroxylysine kinase: 138704492.
- Protein lysine => Protein N6-methyl-L-lysine. Protein lysine + S-Adenosyl-L-methionine <=> Protein N6-methyl-L-lysine + S-Adenosyl-L-homocysteine (R03875, EC 2.1.1.354, 2.1.1.355, 2.1.1.356, 2.1.1.357, 2.1.1.359, 2.1.1.360, 2.1.1.361, 2.1.1.367). Catalysed by [histone H3]-lysine9 N-methyltransferase (ecotropic virus integration site 1 protein): 138691078; [histone H3]-lysine4 N-trimethyltransferase MLL5: 138714899; [histone H3]-lysine9 N-trimethyltransferase SUV39H: 138703365; [histone H3]-lysine9 N-trimethyltransferase EHMT: G9a (138705216); [histone H3]-lysine36 N-trimethyltransferase: Set2 (138691016); [histone H3]-lysine4/36 N-trimethyltransferase SMYD: Smyd3 (138704957); [histone H3]-lysine79 N-trimethyltransferase: gpp (138692832); [histone H4]-lysine20 N-methyltransferase SETD8: Set8 (138713118); [histone H3]-lysine27 N-trimethyltransferase EZH2: E(z) (138710618); [histone H3]-lysine36 N-dimethyltransferase SETMAR: 138696439, 138701597, 138713479, 138714888; [histone H3]-lysine4 N-trimethyltransferase PRDM7/9: 138715018.
- Protein N6-methyl-L-lysine => Protein N6,N6-dimethyl-L-lysine. S-Adenosyl-L-methionine + Protein N6-methyl-L-lysine <=> S-Adenosyl-L-homocysteine + Protein N6,N6-dimethyl-L-lysine (R04866, EC 2.1.1.354, 2.1.1.355, 2.1.1.356, 2.1.1.357, 2.1.1.359, 2.1.1.360, 2.1.1.362). Catalysed by [histone H3]-lysine4 N-trimethyltransferase MLL5: 138714899; [histone H3]-lysine9 N-trimethyltransferase SUV39H: 138703365; [histone H3]-lysine9 N-trimethyltransferase EHMT: G9a; [histone H3]-lysine36 N-trimethyltransferase: Set2; [histone H3]-lysine4/36 N-trimethyltransferase SMYD: Smyd3; [histone H3]-lysine79 N-trimethyltransferase: gpp; [histone H4]-N-methyl-L-lysine20 N-methyltransferase: Hmt4-20 (138714868); [histone H3]-lysine27 N-trimethyltransferase EZH2: E(z); [histone H3]-lysine36 N-dimethyltransferase SETMAR: 138696439, 138701597, 138713479, 138714888; [histone H3]-lysine4 N-trimethyltransferase PRDM7/9: 138715018.
- Protein N6,N6-dimethyl-L-lysine => Protein N6,N6,N6-trimethyl-L-lysine. S-Adenosyl-L-methionine + Protein N6,N6-dimethyl-L-lysine <=> S-Adenosyl-L-homocysteine + Protein N6,N6,N6-trimethyl-L-lysine (R04867, EC 2.1.1.354, 2.1.1.355, 2.1.1.356, 2.1.1.359, 2.1.1.360, 2.1.1.366). Catalysed by [histone H3]-lysine4 N-trimethyltransferase MLL5: 138714899; [histone H3]-lysine9 N-trimethyltransferase SUV39H: 138703365; [histone H3]-lysine9 N-trimethyltransferase EHMT: G9a; [histone H3]-N6,N6-dimethyl-lysine9 N-methyltransferase: egg (138701971); [histone H3]-lysine36 N-trimethyltransferase: Set2; [histone H3]-lysine4/36 N-trimethyltransferase SMYD: Smyd3; [histone H3]-lysine79 N-trimethyltransferase: gpp; [histone H3]-lysine27 N-trimethyltransferase EZH2: E(z); [histone H3]-lysine4 N-trimethyltransferase PRDM7/9: 138715018.
- N6,N6,N6-Trimethyl-L-lysine => (3S)-3-Hydroxy-N6,N6,N6-trimethyl-L-lysine. N6,N6,N6-Trimethyl-L-lysine + 2-Oxoglutarate + Oxygen <=> (3S)-3-Hydroxy-N6,N6,N6-trimethyl-L-lysine + Succinate + CO2 (R03451, EC 1.14.11.8). Catalysed by trimethyllysine dioxygenase: Tmlh (138709632).
- 4-Trimethylammoniobutanal => 4-Trimethylammoniobutanoate. 4-Trimethylammoniobutanal + NAD+ + H2O <=> 4-Trimethylammoniobutanoate + NADH + H+ (R03283, EC 1.2.1.3). Catalysed by aldehyde dehydrogenase (NAD+): 138701584, 138701756, Aldh (138707925), 138709088; aldehyde dehydrogenase family 7 member A1: Aldh7A1.
- 4-Trimethylammoniobutanoate => Carnitine. 4-Trimethylammoniobutanoate + 2-Oxoglutarate + Oxygen <=> Carnitine + Succinate + CO2 (R02397, EC 1.14.11.1). Catalysed by gamma-butyrobetaine dioxygenase: 138707690.

[Other genes on the map]
- 138700269: hydroxyacyl-coenzyme
- 138700271: hydroxyacyl-coenzyme
